Organism: Mus musculus
Source: Rat Genome Database disease ontology annotations
Evidence codes: ISO sequence orthology

Genes annotated directly (1):
- Cryba4 (crystallin, beta A4): ISO from OMIM; ISO from ClinVar PMID:16199547

Disease: cataract 23
A cataract that has material basis in heterozygous mutation in the crystallin beta-A4 gene (CRYBA4) on chromosome 22q12.
Identifier: DOID:0110271
Synonyms: cataract 23, multiple types; cataract 23, multiple types, with or without microcornea; CTRCT23; lamellar cataract 23
Parent terms: is a cataract
